Molybdopterin biosynthesis in Candidatus Odinarchaeum yellowstonii

Genome GCA_001940665.2 (Asgardarchaeota); 9 of 12 orthologous groups present.

- MoaA, GTP 3',8-cyclase MoaA (COG2896; EC 4.1.99.22): OdinLCB4_002070 (WEU41042.1, 301 aa)
- MoaC, Molybdenum cofactor biosynthesis enzyme MoaC (COG0315; EC 4.6.1.17): OdinLCB4_003200 (WEU40929.1, 146 aa)
- MoaE, Molybdopterin synthase catalytic subunit MoaE (COG0314; EC 2.8.1.12): OdinLCB4_004875 (WEU39809.1, 143 aa)
- MoaD, Molybdopterin synthase sulfur carrier subunit MoaD (COG1977; EC 2.8.1.12): OdinLCB4_003265 (WEU40940.1, 94 aa), OdinLCB4_004985 (WEU39828.1, 96 aa)
- MobA, Molybdopterin-guanine dinucleotide biosynthesis protein A (COG0746; EC 2.7.7.77): OdinLCB4_004830 (WEU39801.1, 209 aa)
- MobB, Molybdopterin-guanine dinucleotide biosynthesis adapter protein (COG1763): OdinLCB4_000190 (WEU40389.1, 260 aa)
- ThiF, Molybdopterin biosynthesis adenylyltransferase (COG0476; EC 2.7.7.80): OdinLCB4_003515 (WEU40984.1, 247 aa), OdinLCB4_005830 (WEU39988.1, 332 aa), OdinLCB4_007515 (WEU40307.1, 347 aa)
- MoeA, Molybdopterin Mo-transferase (COG0303; EC 2.10.1.1): OdinLCB4_005580 (WEU39940.1, 426 aa), OdinLCB4_005585 (WEU39941.1, 658 aa)
- MoaB, Molybdopterin adenylyltransferase MoaB/MogA (COG0521; EC 2.7.7.75): OdinLCB4_003195 (WEU40928.1, 173 aa)
Not found in this genome: ModA (COG0725), ModB (COG4149), ModC (COG4148)
